Pathway: Colorectal cancer - Hyaena hyaena (striped hyena)
KEGG pathway hhv05210
Organism: Hyaena hyaena (striped hyena) (Eukaryotes > Animals > Mammals > Carnivora)
The steps and any description are KEGG's general ones. This genome's genes are matched to them by orthology.
Class: Human Diseases > Cancer: specific types

Colorectal cancer (CRC) is the second largest cause of cancer-related deaths in Western countries. CRC arises from the colorectal epithelium as a result of the accumulation of genetic alterations in defined oncogenes and tumour suppressor genes (TSG). Two major mechanisms of genomic instability have been identified in sporadic CRC progression. The first, known as chromosomal instability (CIN), results from a series of genetic changes that involve the activation of oncogenes such as K-ras and inactivation of TSG such as p53, DCC/Smad4, and APC. The second, known as microsatellite instability (MSI), results from inactivation of the DNA mismatch repair genes MLH1 and/or MSH2 by hypermethylation of their promoter, and secondary mutation of genes with coding microsatellites, such as transforming growth factor receptor II (TGF-RII) and BAX. Hereditary syndromes have germline mutations in specific genes (mutation in the tumour suppressor gene APC on chromosome 5q in FAP, mutated DNA mismatch repair genes in HNPCC).

Interactions and regulation (reference wiring, genes placed by orthology)
- Key: -> activation, -| inhibition, => induced expression, =| repressed expression, --- binding, -+- dissociation, ..> indirect effect, -/- lost interaction, ... state change.
- GSK3B -/- CTNNB1
- CTNNB1 -> TCF7 group (TCF7, TCF7L1, TCF7L2, LEF1)
- TCF7 group => BIRC5; MYC; CCND1
- KRAS -> PIK3CB group (PIK3CB, PIK3CD, PIK3CA, PIK3R1, PIK3R2, 120247089 [PIK3R1_2_3]); BRAF/RAF1/ARAF; RALGDS
- PIK3CB group -> AKT3/AKT2/AKT1
- AKT3/AKT2/AKT1 phosphorylates GSK3B, BAD and CASP9
- BRAF/RAF1/ARAF phosphorylates MAP2K1/MAP2K2
- MAP2K1/MAP2K2 phosphorylates MAPK1/MAPK3
- MAPK1/MAPK3 phosphorylates JUN, FOS and MYC
- MYC => CCND1
- FOS => CCND1
- JUN => CCND1
- RALGDS -> RALA/RALB
- RALA/RALB -> RAC1 group (RAC1, RAC2, RAC3, RHOA, 120249159 [RHOA])
- RAC1 group -> MAPK8/MAPK10/MAPK9
- the complex of TGFBR1 + TGFBR2 -/- SMAD2/SMAD3
- SMAD2/SMAD3 --- SMAD4
- CASP3 -> DCC
- DCC -/- the complex of CASP9 + APPL1
- the complex of CASP9 + APPL1 -/- CASP3
- BAX -| BCL2
- EGF -> EGFR
- EGFR -> GRB2
- EGFR -> PIK3CB group (indirect effect)
- GRB2 -> SOS2/SOS1
- SOS2/SOS1 -> HRAS/KRAS/NRAS
- HRAS/KRAS/NRAS -> BRAF/RAF1/ARAF
- BRAF/RAF1/ARAF -> MAP2K1/MAP2K2 (phosphorylation)
- MAP2K1/MAP2K2 -> MAPK1/MAPK3 (phosphorylation)
- PIK3CB group -> Phosphatidylinositol-3,4,5-trisphosphate
- Phosphatidylinositol-3,4,5-trisphosphate -> AKT3/AKT2/AKT1
- AKT3/AKT2/AKT1 -> MTOR
- MTOR -> RPS6KB2/RPS6KB1
- PMAIP1 -| BCL2
- BCL2L11 -| BCL2
- BAD -| BCL2
- BBC3 -| BCL2
- TP53 -/- CDKN1A; GADD45A/GADD45G/GADD45B; BAX; BAK1; DDB2; POLK
- TGFA -> EGFR
- EREG -> EGFR
- AREG -> EGFR

Genes
- PIK3CB (120220979): phosphatidylinositol 4,5-bisphosphate 3-kinase catalytic subunit beta isoform [K00922; EC 2.7.1.153]
- PIK3CD (120233608): phosphatidylinositol 4,5-bisphosphate 3-kinase catalytic subunit delta isoform isoform X1 [K00922; EC 2.7.1.153]
- PIK3CA (120246696): phosphatidylinositol 4,5-bisphosphate 3-kinase catalytic subunit alpha isoform [K00922; EC 2.7.1.153]
- APC (120236758): adenomatous polyposis coli protein isoform X1 [K02085]
- APC2 (120242387): adenomatous polyposis coli protein 2 isoform X1 [K02085]
- CTNNB1 (120230647): catenin beta-1 [K02105]
- AXIN1 (120225169): axin-1 isoform X1 [K02157]
- BAD (120240137): bcl2-associated agonist of cell death [K02158]
- BAX (120243716): apoptosis regulator BAX isoform X1 [K02159]
- BCL2 (120245032): apoptosis regulator Bcl-2 [K02161]
- CASP3 (120246375): caspase-3 isoform X1 [K02187; EC 3.4.22.56]
- TCF7 (120238500): transcription factor 7 isoform X1 [K02620]
- PIK3R1 (120219997): phosphatidylinositol 3-kinase regulatory subunit alpha isoform X1 [K02649]
- PIK3R2 (120239233): phosphatidylinositol 3-kinase regulatory subunit beta [K02649]
- 120247089: phosphoinositide-3-kinase regulatory subunit alpha/beta/delta [K02649]
- HRAS (120223392): GTPase HRas isoform X1 [K02833]
- GSK3B (120242922): glycogen synthase kinase-3 beta isoform X1 [K03083; EC 2.7.11.26]
- SOS2 (120220282): son of sevenless homolog 2 isoform X1 [K03099]
- SOS1 (120244628): son of sevenless homolog 1 isoform X1 [K03099]
- POLK (120240722): DNA polymerase kappa isoform X1 [K03511; EC 2.7.7.7]
- EGF (120236138): pro-epidermal growth factor isoform X1 [K04357]
- EGFR (120238884): epidermal growth factor receptor isoform X1 [K04361; EC 2.7.10.1]
- GRB2 (120228194): growth factor receptor-bound protein 2 [K04364]
- BRAF (120232948): serine/threonine-protein kinase B-raf isoform X1 [K04365; EC 2.7.11.1]
- RAF1 (120231327): RAF proto-oncogene serine/threonine-protein kinase isoform X1 [K04366; EC 2.7.11.1]
- MAP2K1 (120221655): dual specificity mitogen-activated protein kinase kinase 1 [K04368; EC 2.7.12.2]
- MAP2K2 (120242086): dual specificity mitogen-activated protein kinase kinase 2 [K04369; EC 2.7.12.2]
- MAPK1 (120238830): mitogen-activated protein kinase 1 isoform X1 [K04371; EC 2.7.11.24]
- MAPK3 (120242212): mitogen-activated protein kinase 3 isoform X1 [K04371; EC 2.7.11.24]
- MYC (120240874): myc proto-oncogene protein [K04377]
- FOS (120231952): proto-oncogene c-Fos [K04379]
- AXIN2 (120234189): axin-2 [K04385]
- TGFBR2 (120224680): TGF-beta receptor type-2 [K04388; EC 2.7.11.30]
- RAC1 (120227958): ras-related C3 botulinum toxin substrate 1 isoform X1 [K04392]
- CASP9 (120229837): caspase-9 isoform X1 [K04399; EC 3.4.22.62]
- GADD45A (120232638): growth arrest and DNA damage-inducible protein GADD45 alpha [K04402]
- GADD45G (120237943): growth arrest and DNA damage-inducible protein GADD45 gamma [K04402]
- GADD45B (120242325): growth arrest and DNA damage-inducible protein GADD45 beta [K04402]
- MAPK8 (120232781): mitogen-activated protein kinase 8 isoform X1 [K04440; EC 2.7.11.24]
- MAPK10 (120244180): mitogen-activated protein kinase 10 isoform X1 [K04440; EC 2.7.11.24]
- MAPK9 (120245677): mitogen-activated protein kinase 9 isoform X1 [K04440; EC 2.7.11.24]
- JUN (120236252): transcription factor AP-1 [K04448]
- TP53 (120231386): cellular tumor antigen p53 isoform X1 [K04451]
- AKT3 (120235277): RAC-gamma serine/threonine-protein kinase [K04456; EC 2.7.11.1]
- AKT2 (120244696): RAC-beta serine/threonine-protein kinase [K04456; EC 2.7.11.1]
- AKT1 (120247774): RAC-alpha serine/threonine-protein kinase [K04456; EC 2.7.11.1]
- TCF7L1 (120220478): transcription factor 7-like 1 isoform X1 [K04490]
- TCF7L2 (120235337): transcription factor 7-like 2 isoform X1 [K04491]
- LEF1 (120236146): lymphoid enhancer-binding factor 1 isoform X1 [K04492]
- SMAD2 (120229672): mothers against decapentaplegic homolog 2 isoform X1 [K04500]
- SMAD4 (120229684): mothers against decapentaplegic homolog 4 [K04501]
- CCND1 (120233874): G1/S-specific cyclin-D1 [K04503]
- RHOA (120229394): transforming protein RhoA [K04513]
- 120249159: transforming protein RhoA-like [K04513]
- TGFBR1 (120233513): TGF-beta receptor type-1 isoform X1 [K04674; EC 2.7.11.30]
- RPS6KB2 (120233932): ribosomal protein S6 kinase beta-2 isoform X1 [K04688; EC 2.7.11.1]
- RPS6KB1 (120241926): ribosomal protein S6 kinase beta-1 isoform X1 [K04688; EC 2.7.11.1]
- CDKN1A (120233834): cyclin-dependent kinase inhibitor 1 [K06625]
- DCC (120247380): netrin receptor DCC [K06765]
- MTOR (120233604): serine/threonine-protein kinase mTOR [K07203; EC 2.7.11.1]
- KRAS (120223531): GTPase KRas [K07827]
- NRAS (120243068): GTPase NRas [K07828]
- RALA (120235587): ras-related protein Ral-A [K07834]
- RALB (120233552): ras-related protein Ral-B [K07835]
- RAC2 (120241186): ras-related C3 botulinum toxin substrate 2 [K07860]
- RAC3 (120228188): ras-related C3 botulinum toxin substrate 3 isoform X1 [K07861]
- BIRC5 (120228299): baculoviral IAP repeat-containing protein 5 [K08731]
- RALGDS (120230137): ral guanine nucleotide dissociation stimulator isoform X1 [K08732]
- APPL1 (120238615): DCC-interacting protein 13-alpha [K08733]
- MLH1 (120235095): DNA mismatch repair protein Mlh1 isoform X1 [K08734]
- MSH2 (120241029): DNA mismatch repair protein Msh2 [K08735]
- MSH3 (120222318): DNA mismatch repair protein Msh3 isoform X1 [K08736]
- MSH6 (120241032): DNA mismatch repair protein Msh6 [K08737]
- 120221184: cytochrome c [K08738]
- 120221556: cytochrome c [K08738]
- 120224242: cytochrome c [K08738]
- 120230330: cytochrome c [K08738]
- 120231297: cytochrome c [K08738]
- 120232774: cytochrome c [K08738]
- 120233433: cytochrome c [K08738]
- 120236951: cytochrome c [K08738]
- 120247050: cytochrome c [K08738]
- TGFA (120236624): protransforming growth factor alpha isoform X1 [K08774]
- ARAF (120219872): serine/threonine-protein kinase A-Raf [K08845; EC 2.7.11.1]
- AREG (120231060): amphiregulin [K09782]
- EREG (120231054): proepiregulin [K09784]
- PMAIP1 (120230786): phorbol-12-myristate-13-acetate-induced protein 1 [K10131]
- BBC3 (120244480): bcl-2-binding component 3 isoform X1 [K10132]
- DDB2 (120228475): DNA damage-binding protein 2 isoform X1 [K10140]
- TGFB1 (120243258): transforming growth factor beta-1 proprotein isoform X1 [K13375]
- TGFB2 (120221741): transforming growth factor beta-2 proprotein isoform X1 [K13376]
- TGFB3 (120231992): transforming growth factor beta-3 proprotein isoform X1 [K13377]
- BAK1 (120238211): bcl-2 homologous antagonist/killer isoform X1 [K14021]
- BCL2L11 (120231559): bcl-2-like protein 11 isoform X1 [K16341]
- SMAD3 (120221278): mothers against decapentaplegic homolog 3 [K23605]
